Organism: Zea mays Tzi8
Source: MaizeGDB_E2P2_Tzi8 E2P2 pathway table (computationally predicted pathway/genome database)

Reaction steps:
1. ethanol + NAD+ <=> acetaldehyde + NADH + H+ (EC 1.1.1.1)
   enzyme: alcohol dehydrogenase, encoded by Zm00042ab007290, Zm00042ab007310, Zm00042ab027110, Zm00042ab027120, Zm00042ab058160, Zm00042ab173890, Zm00042ab193080, Zm00042ab269680

Genes (8): Zm00042ab007290, Zm00042ab007310, Zm00042ab027110, Zm00042ab027120, Zm00042ab058160, Zm00042ab173890, Zm00042ab193080, Zm00042ab269680

The pathway described above is: acetaldehyde biosynthesis I

Identifier: PWY-6333
Synonyms: anoxic acetaldehyde biosynthesis; flooding related acetaldehyde biosynthesis
Pathway class: Acetaldehyde Biosynthesis
Linked pathways: pyruvate -> glycolysis I (from glucose 6-phosphate)
Evidence in the reference record: experimental
References: PMID 12857811

Summary (from the reference record of this pathway):
Acetaldehyde is one of the products that are released by plants into the atmosphere. This compound is reactive and of immense interest to atmospheric chemists, who are not able to account for large amounts of biogenic acetaldehyde [PMID 19538397]. This pathway describes the biosynthesis of acetaldehyde under flooding conditions. Under these conditions acetaldehyde is primarily emmited from the roots. One source of acetaldehyde is ethanol, which is produced under anoxic conditions. The ethanol is reduced to acetaldehyde by alcohol dehydrogenase enzymes. Another source for acetaldehyde is pyruvate. The roots use glycosis as the main source of ATP under flooding, resulting in pyruvate formation. The pyruvate is decarboxylated by the pyruvate decarboxylase (PDC) to form acetaldehyde. Pyruvic decarboxylase (PDC) is essential for the survival of plants under anaerobic conditions [PMID 8806407]. Sequence comparison of cis-regulating signals of acetaldehyde dehydrogenase (adh) from different species such as Nicotiana tabacum, Pisum sativum and Zea mays showed that a short stretch of the promoter region may be involved in the anaerobic regulation of plant adh genes [PMID 3309331].
